Glycine biosynthesis in Thermostaphylospora chromogena

Class: Amino-acid biosynthesis. Proteins placed by automatic annotation (unreviewed entries).

Sub-pathway: glycine from L-serine
Step 1 of 1: glycine hydroxymethyltransferase (EC 2.1.2.1). Genes: glyA (SAMN04489764_2708, A0A1H1EZN7), glyA (SAMN04489764_4908, A0A1H1HXP6)
  (6R)-5,10-methylene-5,6,7,8-tetrahydrofolate + glycine + H2O = (6S)-5,6,7,8-tetrahydrofolate + L-serine [RHEA:15481]
